ORUFI01G04360 targets (part 8 of 8)
Oryza rufipogon, PlantRegMap

Method: promoter scan with the factor's binding motif, no further support

Genes with the motif in their promoter, continued:
ORUFI12G19890, ORUFI07G15190, ORUFI11G17300, ORUFI06G05770, ORUFI10G18820, ORUFI10G16170, ORUFI11G15810, ORUFI07G24840, ORUFI02G05490, ORUFI07G02880, ORUFI03G32280, ORUFI05G30140, ORUFI01G03330, EPlORUG00000002423, ORUFI07G06510, ORUFI03G32440, ORUFI02G13320, ORUFI12G11470, ORUFI08G05310, ORUFI09G02100, ORUFI04G06680, ORUFI05G23640, ORUFI02G02710, ORUFI09G06830, ORUFI01G43950,
ORUFI05G16060, ORUFI05G21140, ORUFI03G34700, ORUFI09G13430, ORUFI12G18810, ORUFI01G02020, ORUFI12G03530, ORUFI01G38340, ORUFI01G45410, ORUFI07G01640, ORUFI06G29910, ORUFI11G13660, ORUFI06G01590, ORUFI05G22790, ORUFI09G12160, ORUFI05G14760, ORUFI06G21440, ORUFI04G26700, ORUFI02G24830, ORUFI01G48170, ORUFI02G28060, ORUFI08G26670, ORUFI07G15270, ORUFI01G38380, ORUFI09G16740,
ORUFI07G08160, ORUFI07G08940, ORUFI05G21500, EPlORUG00000000039, ORUFI11G04840, ORUFI02G23100, ORUFI05G20550, ORUFI02G22980, ORUFI12G22110, ORUFI06G12630, ORUFI03G02400, ORUFI01G26470, ORUFI02G18450, ORUFI09G05410, ORUFI12G14180, ORUFI01G37160, ORUFI07G10700, ORUFI01G06190, ORUFI07G24050, ORUFI08G25960, ORUFI07G10170, ORUFI05G16510, ORUFI10G15830, ORUFI01G23890, ORUFI07G05600,
ORUFI03G09930, ORUFI04G18740, ORUFI03G07330, ORUFI04G09980, ORUFI03G04600, ORUFI01G25340, ORUFI07G15100, ORUFI02G38260, ORUFI07G08580, ORUFI12G20820, ORUFI07G08480, ORUFI03G16830, ORUFI09G10910, ORUFI09G19440, ORUFI05G08790, ORUFI07G05830, ORUFI07G13270, ORUFI02G21300, ORUFI11G07380, ORUFI06G20470, ORUFI10G03840, EPlORUG00000000390, ORUFI10G12870, ORUFI04G00880, ORUFI05G19760,
ORUFI07G08570, ORUFI11G14090, ORUFI06G17110, ORUFI06G19340, ORUFI02G39280, ORUFI05G01580, ORUFI05G28800, ORUFI08G25870, ORUFI10G13460, ORUFI08G04980, ORUFI08G09510, ORUFI12G20750, ORUFI12G21410, ORUFI06G12270, ORUFI03G17910, ORUFI12G09490, ORUFI02G29540, ORUFI12G19020, ORUFI02G23110, ORUFI04G06100, ORUFI03G31980, ORUFI08G19330, ORUFI08G17490, ORUFI07G07920, ORUFI08G22100,
ORUFI01G23790, ORUFI01G01570, ORUFI01G23710, ORUFI02G29970, ORUFI01G08950, ORUFI03G06440, ORUFI11G22960, ORUFI01G46420, EPlORUG00000001176, ORUFI09G21910, ORUFI07G14710, ORUFI11G10490, ORUFI07G19630, ORUFI06G06630, ORUFI01G00880, ORUFI04G10950, ORUFI02G36740, ORUFI01G17880, EPlORUG00000002428, ORUFI04G30700, ORUFI05G02430, ORUFI01G43870, ORUFI12G01490, ORUFI02G32830, ORUFI11G03400,
ORUFI08G21560, ORUFI04G30110, ORUFI03G37510, ORUFI04G23860, ORUFI07G01560, ORUFI04G05650, ORUFI03G25260, ORUFI07G04490, ORUFI02G07080, ORUFI03G26880, ORUFI03G16410, ORUFI07G00750, ORUFI11G16390, ORUFI04G23620, ORUFI02G25730, ORUFI05G23960, ORUFI07G18610, ORUFI06G11130, ORUFI11G17390, ORUFI11G17690, ORUFI04G01300, ORUFI02G07620, ORUFI05G05810, ORUFI06G08040, ORUFI06G06200,
ORUFI05G01340, ORUFI08G05270, ORUFI07G10230, ORUFI07G04690, ORUFI11G00500, ORUFI01G33050, ORUFI02G15350, ORUFI03G01860, ORUFI08G00960, ORUFI03G15390, ORUFI06G18210, ORUFI05G22360, ORUFI09G02260, ORUFI12G21940, ORUFI11G10110, ORUFI06G13280, ORUFI02G39820, ORUFI06G14290, ORUFI01G07330, ORUFI06G07670, ORUFI11G09030, ORUFI10G17940, ORUFI08G08600, ORUFI12G19370, ORUFI09G20600,
ORUFI12G03260, ORUFI01G34850, ORUFI10G03490, ORUFI05G18880, ORUFI01G00100, ORUFI03G13480, ORUFI03G24770, ORUFI10G09360, ORUFI02G23890, ORUFI10G17920, ORUFI02G15090, ORUFI07G02620, ORUFI02G13200, ORUFI01G14820, ORUFI10G15920, ORUFI08G08080, ORUFI02G33610, ORUFI10G14200, ORUFI08G14160, ORUFI06G22310, ORUFI12G18550, ORUFI06G07490, ORUFI04G22570, ORUFI01G47230, ORUFI08G22720,
ORUFI05G00850, ORUFI03G22920, ORUFI06G11230, ORUFI09G19560, ORUFI01G13310, ORUFI08G16710, ORUFI03G40100, ORUFI01G28170, ORUFI07G09430, ORUFI01G05740, ORUFI05G12420, ORUFI04G17360, ORUFI05G11580, ORUFI09G16640, ORUFI02G39110, ORUFI01G30780, ORUFI05G16730, ORUFI04G29300, ORUFI05G19670, ORUFI05G16170, ORUFI12G19990, ORUFI07G07360, ORUFI04G10580, ORUFI11G16910, ORUFI11G05520,
ORUFI08G24080, ORUFI12G00010, ORUFI11G08440, ORUFI01G43600, ORUFI05G09320, ORUFI07G07240, ORUFI06G28000, ORUFI01G15950, ORUFI06G10850, ORUFI10G19680, ORUFI02G33280, ORUFI12G19490, ORUFI01G34610, ORUFI01G15300, ORUFI01G34520, ORUFI03G43520, ORUFI03G13700, EPlORUG00000000306, ORUFI02G28600, ORUFI03G04740, ORUFI02G28760, ORUFI04G24550, ORUFI07G21780, ORUFI07G22740, ORUFI06G16100,
ORUFI12G10980, ORUFI03G37560, ORUFI08G02890, ORUFI07G19580, ORUFI06G29440, ORUFI03G29420, ORUFI01G17280, ORUFI10G07790, EPlORUG00000000637, ORUFI07G04680, ORUFI06G27000, EPlORUG00000001771, ORUFI03G01590, ORUFI06G00200, ORUFI01G43130, ORUFI04G29740, ORUFI07G01140, ORUFI08G20090, ORUFI02G20940, ORUFI02G12610, ORUFI05G01810, ORUFI05G11460, ORUFI10G14520, ORUFI02G24750, ORUFI08G16510,
ORUFI02G19490, ORUFI11G21480, ORUFI08G01280, ORUFI10G17280, ORUFI09G10200, ORUFI06G21200, ORUFI03G31470, ORUFI05G26580, ORUFI01G15740, ORUFI02G26740, ORUFI10G02100, ORUFI02G01810, ORUFI01G22330, ORUFI05G04430, ORUFI07G24060, ORUFI01G34080, ORUFI06G01640, ORUFI10G19430, ORUFI11G01390, ORUFI06G15130, ORUFI06G05470, ORUFI06G25530, ORUFI01G08230, ORUFI09G03710, ORUFI05G25350,
ORUFI07G25960, ORUFI08G26380, ORUFI05G00070, ORUFI11G21320, ORUFI04G12840, ORUFI08G06190, ORUFI02G04120, ORUFI09G13380, ORUFI03G14250, ORUFI04G00100, ORUFI05G13640, ORUFI02G31980, ORUFI10G19220, ORUFI05G28090, ORUFI08G01420, ORUFI01G49360, ORUFI12G20160, ORUFI12G13990, ORUFI03G06100, ORUFI06G29680, ORUFI03G09020, ORUFI03G28550, ORUFI09G15810, ORUFI07G14090, ORUFI09G17800,
ORUFI10G10580, ORUFI09G02130, ORUFI11G16480, ORUFI08G14890, ORUFI10G08430, ORUFI12G19420, ORUFI08G03130, ORUFI09G09010, ORUFI06G21700, ORUFI10G01820, ORUFI01G37670, ORUFI01G41270, ORUFI09G04930, ORUFI04G17540, ORUFI11G13720, ORUFI10G07360, ORUFI03G10080, ORUFI05G25340, ORUFI01G24600, ORUFI11G04920, ORUFI05G16400, ORUFI02G11740, ORUFI02G15400, ORUFI07G03050, ORUFI01G07060,
ORUFI11G10580, ORUFI06G02340, ORUFI03G04550, ORUFI10G12380, ORUFI01G11040, ORUFI01G00230, ORUFI09G16770, ORUFI09G04240, ORUFI05G13580, ORUFI02G28740, ORUFI09G01150, ORUFI02G18900, ORUFI02G19340, ORUFI11G13130, ORUFI02G37470, ORUFI07G15520, ORUFI12G13680, ORUFI06G19630, EPlORUG00000001029, ORUFI08G25400, ORUFI07G21890, ORUFI11G23930, ORUFI12G10160, ORUFI05G26210, ORUFI02G18540,
ORUFI02G21240, ORUFI07G22970, ORUFI10G18870, ORUFI01G02710, ORUFI01G48140, ORUFI01G18440, ORUFI12G00840, ORUFI09G01820, ORUFI06G05120, ORUFI09G08740, EPlORUG00000001774, ORUFI04G19670, ORUFI05G07770, ORUFI07G27110, ORUFI10G00460, ORUFI11G21630, ORUFI11G07540, ORUFI04G07480, ORUFI04G11910, ORUFI11G09190, ORUFI11G19760, ORUFI10G16790, ORUFI09G18020, ORUFI04G05480, ORUFI10G15110,
ORUFI03G33490, ORUFI04G28000, ORUFI07G04510, ORUFI10G07060, ORUFI06G24380, ORUFI02G17440, ORUFI06G03430, ORUFI01G15220, ORUFI02G40230, ORUFI06G02390, ORUFI01G06360, ORUFI03G05300, ORUFI08G10370, ORUFI06G14310, ORUFI01G29090, ORUFI12G09140, ORUFI11G08700, ORUFI02G19740, ORUFI02G11560, ORUFI07G08490, ORUFI01G03590, ORUFI11G06770, ORUFI02G00270, ORUFI05G21260, ORUFI06G05340,
ORUFI11G15240, ORUFI02G19120, EPlORUG00000002450, ORUFI08G24830, ORUFI01G42810, ORUFI01G17260, ORUFI02G03050, ORUFI07G15880, ORUFI01G14990, ORUFI07G06170, ORUFI03G01580, ORUFI05G00250, ORUFI03G01890, ORUFI12G20570, ORUFI02G36830, ORUFI05G16160, ORUFI03G08900, ORUFI04G32620, ORUFI02G28070, ORUFI01G41290, ORUFI07G17170, ORUFI01G05680, ORUFI01G43030, ORUFI08G08480, ORUFI02G07260,
ORUFI11G03430, ORUFI01G05790, ORUFI03G07200, ORUFI09G15640, ORUFI04G27630, ORUFI02G07320, ORUFI08G02770, ORUFI07G20240, ORUFI03G07840, ORUFI11G07430, ORUFI10G06490, ORUFI01G19150, ORUFI06G19200, ORUFI01G26580, ORUFI07G17320, ORUFI09G09130, ORUFI01G19810, ORUFI06G27750, ORUFI11G10290, ORUFI02G29030, ORUFI07G14230, ORUFI11G22900, ORUFI06G14150, ORUFI07G20690, ORUFI01G48580,
ORUFI02G00200, ORUFI05G05960, ORUFI03G30350, ORUFI05G17700, ORUFI03G06020, ORUFI02G19210, ORUFI04G04330, ORUFI03G39630, ORUFI12G13220, ORUFI01G17240, ORUFI08G06430, ORUFI03G34640, ORUFI05G11350, ORUFI12G16500, ORUFI01G34960, ORUFI10G16390, ORUFI02G16880, ORUFI03G21070, ORUFI08G15530, ORUFI11G16280, ORUFI06G02940, ORUFI04G07230, ORUFI07G12280, ORUFI05G19140, ORUFI12G07480,
ORUFI09G06190, ORUFI01G45970, ORUFI04G23280, ORUFI09G02360, ORUFI02G04200, ORUFI03G11580, ORUFI01G16790, ORUFI04G10050, ORUFI02G08530, ORUFI01G08150, ORUFI03G10420, ORUFI06G28390, ORUFI08G04440, ORUFI11G19890, ORUFI03G05690, ORUFI05G19100, ORUFI03G27880, ORUFI11G04260, EPlORUG00000000327, ORUFI03G01650, ORUFI09G04260, ORUFI12G07970, ORUFI07G04830, ORUFI01G47110, ORUFI07G28210,
ORUFI01G45720, ORUFI12G09060, ORUFI01G39950, ORUFI06G24160, ORUFI02G11570, ORUFI09G09280, ORUFI03G13430, ORUFI09G01960, ORUFI11G19530, ORUFI04G27010, ORUFI01G02230, ORUFI11G22910, ORUFI03G30860, ORUFI12G02880, ORUFI11G23140, ORUFI07G11350, ORUFI01G29800, ORUFI05G04860, ORUFI11G10900, ORUFI08G24920, ORUFI04G20350, ORUFI07G08690, ORUFI03G31280, ORUFI04G10060, ORUFI12G15180,
ORUFI09G15610, ORUFI02G21610, ORUFI11G13070, ORUFI02G37380, ORUFI10G20220, ORUFI04G21030, ORUFI03G13930, ORUFI01G29060, ORUFI03G27660, ORUFI06G19480, ORUFI01G08070, ORUFI01G04410, ORUFI04G28480, ORUFI05G14600, ORUFI02G10050, ORUFI07G21260, ORUFI01G45220, ORUFI12G00580, ORUFI02G31820, ORUFI01G04360, ORUFI07G24140, ORUFI01G15320, ORUFI04G28560, ORUFI02G38650, ORUFI02G23740,
ORUFI11G02690, ORUFI09G04330, EPlORUG00000003102, ORUFI09G17430, EPlORUG00000002558, ORUFI05G24880, ORUFI01G42590, ORUFI01G09380, ORUFI03G08310, ORUFI06G28940, ORUFI02G30900, ORUFI07G04790, ORUFI01G11660, ORUFI04G06880, ORUFI08G19830, ORUFI05G17540, ORUFI02G06600, ORUFI12G18770, ORUFI05G19240, ORUFI07G20900, ORUFI07G09020, ORUFI06G22410, ORUFI04G09600, ORUFI03G32740, ORUFI12G14980,
ORUFI02G07230, ORUFI08G08380, ORUFI12G01700, ORUFI01G45150, ORUFI07G03790, ORUFI07G13510, ORUFI12G13940, ORUFI12G17280, ORUFI06G21910, ORUFI11G23180, ORUFI04G26690, ORUFI08G03730, ORUFI02G33540, ORUFI07G13210, ORUFI09G20930, ORUFI08G15200, ORUFI11G20730, ORUFI09G10450, ORUFI07G13810, ORUFI02G06050, ORUFI03G14410, ORUFI01G33430, ORUFI01G46250, ORUFI01G01630, ORUFI01G00490,
ORUFI01G44680, ORUFI06G06360, ORUFI11G21660, ORUFI12G07010, ORUFI12G01740, ORUFI04G13300, ORUFI12G16350, ORUFI06G28980, ORUFI01G16340, ORUFI03G35180, ORUFI01G25570, ORUFI06G01040, ORUFI04G32480, ORUFI07G10440, ORUFI05G12970, ORUFI09G03400, ORUFI05G22140, ORUFI03G32950, ORUFI08G14750, ORUFI02G00680, ORUFI01G25980, ORUFI01G17340, ORUFI12G10000, ORUFI10G02680, ORUFI10G13560,
ORUFI04G13490, ORUFI05G23790, ORUFI11G17280, ORUFI02G06150, ORUFI02G06980, ORUFI07G28390, ORUFI06G19470, ORUFI02G28330, ORUFI07G11310, ORUFI08G03310, ORUFI07G08350, ORUFI04G29990, ORUFI05G23140, ORUFI05G05650, ORUFI02G38910, ORUFI07G27020, ORUFI05G29970, ORUFI05G22970, ORUFI08G04110, ORUFI10G02740, ORUFI02G04630, ORUFI01G35280, ORUFI10G19180, ORUFI11G06930, ORUFI07G12170,
ORUFI04G21090, ORUFI01G15140, ORUFI01G11000, ORUFI07G01630, ORUFI03G13280, ORUFI09G15040, ORUFI08G14270, ORUFI01G33640, ORUFI05G15530, ORUFI03G37680, ORUFI04G18010, ORUFI05G01670, ORUFI07G16570, ORUFI07G00560, ORUFI11G08350, ORUFI05G16710, ORUFI02G22700, ORUFI01G20670, ORUFI11G09940, ORUFI05G20760, ORUFI04G16820, ORUFI08G22300, ORUFI08G16860, ORUFI03G08580, ORUFI01G38680,
ORUFI07G24260, ORUFI03G29630, ORUFI09G01500, ORUFI01G27140, ORUFI11G08320, ORUFI07G17870, ORUFI03G09040, ORUFI01G08900, ORUFI04G26440, ORUFI05G06440, ORUFI11G23500, ORUFI02G14710, ORUFI02G29910, ORUFI12G06780, ORUFI11G15890, ORUFI03G03410, ORUFI11G23660, ORUFI05G11590, ORUFI12G15960, ORUFI10G06620, ORUFI02G31840, ORUFI05G03330, ORUFI06G11950, ORUFI07G13020, ORUFI02G08140,
ORUFI06G03810, ORUFI12G13820, ORUFI06G06560, ORUFI01G10630, ORUFI01G29100, ORUFI10G12300, ORUFI01G17220, ORUFI11G04990, ORUFI05G07060, ORUFI02G03870, ORUFI10G11240, ORUFI10G14350, ORUFI03G07850, ORUFI01G38270, ORUFI03G14100, ORUFI02G33420, ORUFI07G16260, ORUFI03G26460, ORUFI12G01230, ORUFI03G40540, ORUFI03G43180, ORUFI06G02950, ORUFI04G18310, ORUFI10G17830, ORUFI09G04310,
ORUFI08G25360, ORUFI05G08600, ORUFI03G26650, ORUFI02G21210, ORUFI12G01900, ORUFI04G00940, ORUFI04G12730, ORUFI10G10310, ORUFI04G00110, ORUFI01G42270, ORUFI06G21310, ORUFI01G43840, ORUFI06G08740, ORUFI07G26400, ORUFI11G11200, ORUFI10G19570, ORUFI01G21040, ORUFI03G24310, ORUFI01G48590, ORUFI06G21030, ORUFI01G00940, ORUFI04G03170, ORUFI06G04520, ORUFI09G02850, ORUFI11G04950,
ORUFI11G17120, ORUFI12G10870, ORUFI07G10420, ORUFI05G12110, ORUFI12G15920, ORUFI08G08540, ORUFI05G29080, ORUFI03G34790, ORUFI12G14100, ORUFI06G29800, ORUFI07G04230, ORUFI01G35770, ORUFI08G25440, ORUFI08G15770, ORUFI01G42230, ORUFI10G20060, ORUFI12G21430, ORUFI04G18340, ORUFI04G12790, ORUFI08G01980, ORUFI01G33110, ORUFI01G47750, ORUFI09G10750, ORUFI08G08990, ORUFI05G12960,
ORUFI09G13050, ORUFI01G00440, ORUFI10G13270, ORUFI09G11800, ORUFI03G16170, ORUFI11G24750, ORUFI06G30090, ORUFI09G14220, ORUFI11G18320, ORUFI12G15820, ORUFI01G27100, ORUFI07G19090, ORUFI12G06010, ORUFI12G17060, ORUFI07G09490, ORUFI03G17360, ORUFI08G19350, ORUFI07G23510, ORUFI11G09670, ORUFI01G48850, ORUFI12G09170, ORUFI08G25230, ORUFI09G04050, ORUFI11G03650, ORUFI03G03320,
ORUFI07G27640, ORUFI09G05660, ORUFI05G29370, ORUFI07G27560, ORUFI12G20120, ORUFI06G27520, ORUFI02G34480, ORUFI01G13970, ORUFI01G07620, ORUFI08G17770, ORUFI07G17910, ORUFI03G11180, ORUFI09G16440, ORUFI01G36590, ORUFI01G49070, ORUFI06G04540, ORUFI03G38180, ORUFI05G20730, ORUFI04G18200, ORUFI02G18370, ORUFI06G27810, ORUFI06G07930, ORUFI01G09260, ORUFI11G21220, ORUFI05G20430,
ORUFI09G13120, ORUFI04G08900, ORUFI06G22480, ORUFI07G22900, ORUFI01G39000, ORUFI12G19340, ORUFI06G06290, ORUFI02G39790, ORUFI12G19910, EPlORUG00000000726, ORUFI01G44860, ORUFI01G27460, ORUFI10G14980, ORUFI11G01030, ORUFI01G43540, ORUFI10G10230, ORUFI11G06050, ORUFI07G09010, ORUFI06G22500, ORUFI05G23490, ORUFI05G15130, ORUFI03G12070, ORUFI12G09480, ORUFI10G15840, ORUFI08G16870,
ORUFI11G15760, ORUFI02G04570, ORUFI03G23840, ORUFI03G16840, ORUFI08G20280, ORUFI11G03180, ORUFI01G26040, ORUFI04G32070, ORUFI01G17090, ORUFI11G13050, ORUFI07G03190, ORUFI12G20370, ORUFI08G14920, ORUFI08G21510, ORUFI08G02080, ORUFI03G20490, ORUFI03G10220, ORUFI06G05640, ORUFI01G20950, ORUFI05G24190, ORUFI07G16820, ORUFI06G09610, ORUFI02G37930, ORUFI01G46690, ORUFI05G03940,
ORUFI03G23590, ORUFI07G18600, ORUFI01G07280, ORUFI02G26770, ORUFI02G16980, ORUFI04G15490, ORUFI05G27730, ORUFI04G11680, ORUFI09G00670, ORUFI11G16400, ORUFI11G21730, ORUFI02G27600, ORUFI12G16020, EPlORUG00000000348, ORUFI04G17590, ORUFI02G39910, ORUFI04G18810, ORUFI03G11330, ORUFI07G08680, ORUFI01G49410, ORUFI02G02400, ORUFI11G02710, ORUFI03G22250, ORUFI04G25130, ORUFI01G32640,
ORUFI11G08390, ORUFI02G39430, ORUFI10G09400, ORUFI05G10730, ORUFI08G06020, ORUFI06G23980, ORUFI03G18700, ORUFI12G11030, ORUFI04G25870, ORUFI08G20250, ORUFI11G03640, ORUFI03G18620, ORUFI10G04790, ORUFI03G25590, ORUFI05G26950, ORUFI06G23960, ORUFI03G42030, ORUFI05G00750, ORUFI08G23880, ORUFI02G08080, ORUFI03G30220, ORUFI02G15620, ORUFI05G16370, ORUFI12G19980, ORUFI01G02310,
ORUFI07G14840, ORUFI05G02180, ORUFI04G27410, ORUFI07G13580, ORUFI06G29540, ORUFI01G04180, ORUFI12G08000, ORUFI01G10970, ORUFI08G05020, ORUFI02G16900, ORUFI10G15380, ORUFI04G22420, ORUFI08G11800, ORUFI11G08620, ORUFI04G11900, ORUFI01G00020, ORUFI07G26730, ORUFI07G05050, ORUFI07G17080, ORUFI05G23470, ORUFI03G08280, ORUFI05G05980, ORUFI03G05830, ORUFI06G04900, ORUFI07G27480,
ORUFI10G16580, ORUFI12G14310, ORUFI10G14080, ORUFI05G18150, ORUFI08G05990, ORUFI10G07550, ORUFI08G25080, ORUFI12G12570, ORUFI03G07660, ORUFI02G14910, ORUFI01G05540, ORUFI06G27180, ORUFI02G15460, ORUFI02G04850, ORUFI01G22860, ORUFI12G20070, ORUFI03G20670, ORUFI03G06930, ORUFI01G22340, ORUFI08G18900, ORUFI02G04010, ORUFI01G30390, ORUFI06G29160, ORUFI12G07980, ORUFI01G44710,
ORUFI02G19870, ORUFI06G07550, ORUFI03G11410, ORUFI03G01900, ORUFI09G02980, ORUFI08G10120, ORUFI12G07360, ORUFI12G14280, ORUFI03G20600, ORUFI12G11040, ORUFI12G05010, ORUFI09G20310, ORUFI01G39240, ORUFI01G22750, ORUFI02G06390, ORUFI12G16610, ORUFI04G14230, ORUFI08G25920, ORUFI08G08330, ORUFI11G24460, ORUFI06G09140, ORUFI11G16460, ORUFI12G17750, ORUFI04G28820, ORUFI09G16850,
ORUFI05G27370, ORUFI02G05940, ORUFI01G26070, ORUFI02G09520, ORUFI08G10660, ORUFI06G28520, ORUFI09G18580, ORUFI01G00590, ORUFI01G19570, ORUFI01G10340, ORUFI02G15740, ORUFI01G14400, ORUFI06G08840, ORUFI02G26960, ORUFI08G23730, ORUFI11G00560, ORUFI04G17180, ORUFI01G43490, ORUFI03G18940, ORUFI12G18090, ORUFI12G14190, ORUFI07G26940, ORUFI01G42020, ORUFI04G19270, ORUFI02G33710,
ORUFI02G01900, ORUFI05G25990, ORUFI06G17550, ORUFI10G09600, ORUFI03G39780, ORUFI07G06370, ORUFI03G10400, ORUFI04G03780, ORUFI03G18650, ORUFI01G03520, ORUFI02G38790, ORUFI03G08530, EPlORUG00000000482, ORUFI11G19600, ORUFI11G18980, ORUFI04G13150, ORUFI08G19670, ORUFI04G20290, ORUFI07G15200, ORUFI04G00430, ORUFI07G26770, ORUFI06G18320, ORUFI09G14860, ORUFI03G37770, ORUFI07G18630,
ORUFI12G06040, ORUFI05G15350, ORUFI11G02520, ORUFI04G13160, ORUFI01G13880, ORUFI10G16900, ORUFI03G26390, ORUFI07G16750, ORUFI03G03190, ORUFI06G25010, ORUFI04G12880, ORUFI10G13580, ORUFI01G27960, ORUFI09G09440, ORUFI12G06170, ORUFI03G38820, ORUFI02G25220, ORUFI03G38520, ORUFI08G14110, ORUFI04G04390, ORUFI04G01880, ORUFI02G11510, ORUFI05G17230, ORUFI04G26960, ORUFI06G22100,
ORUFI08G24260, ORUFI02G15060, ORUFI07G26360, ORUFI07G22580, ORUFI02G28140, ORUFI03G13850, ORUFI07G26680, ORUFI06G26010, ORUFI09G06380, ORUFI12G14960, ORUFI07G25050, ORUFI05G14020, ORUFI03G14850, ORUFI04G31220, ORUFI01G09480, ORUFI08G00070, ORUFI04G15100, ORUFI04G16620, ORUFI02G25970, ORUFI04G00290, ORUFI08G03120, ORUFI03G36330, ORUFI04G05060, ORUFI11G03930, ORUFI06G11030,
ORUFI12G07920, ORUFI02G00840, ORUFI10G07710, ORUFI07G06880, ORUFI04G12440, ORUFI01G20650, ORUFI02G03550, ORUFI03G05920, ORUFI11G08450, ORUFI04G09410, ORUFI09G03270, ORUFI03G39200, ORUFI10G12320, ORUFI07G06240, ORUFI11G00490, ORUFI08G19720, ORUFI06G22530, ORUFI03G42220, ORUFI07G02100, ORUFI07G15140, ORUFI02G39580, ORUFI03G25810, ORUFI03G32760, ORUFI09G13590, ORUFI07G21290,
ORUFI03G09600, ORUFI11G14600, ORUFI11G24380, ORUFI04G07390, ORUFI08G08360, ORUFI01G40770, ORUFI12G17550, ORUFI01G25190, ORUFI01G18790, ORUFI06G01970, ORUFI04G14380, ORUFI03G01600, ORUFI01G35210, ORUFI06G26700, ORUFI03G14220, ORUFI10G20850, ORUFI06G19410, ORUFI04G07050, ORUFI09G07880, ORUFI07G23880, ORUFI04G00550, ORUFI08G15710, ORUFI11G09280, ORUFI01G17590, ORUFI01G12170,
ORUFI01G11320, ORUFI12G13060, ORUFI02G14100, ORUFI08G12630, ORUFI04G31370, ORUFI10G00670, ORUFI10G19740, ORUFI09G03160, ORUFI03G02010, ORUFI10G21070, ORUFI02G19600, ORUFI02G29430, ORUFI11G02400, EPlORUG00000001577, ORUFI02G05040, ORUFI06G23570, ORUFI03G08340, ORUFI04G29700, ORUFI10G09480, ORUFI12G10560, ORUFI07G17210, ORUFI04G25790, ORUFI01G08080, ORUFI12G04010, ORUFI10G10150,
ORUFI05G10160, ORUFI09G13490, ORUFI03G29290, ORUFI03G12760, ORUFI02G01560, ORUFI08G24070, ORUFI07G00440, ORUFI09G10970, ORUFI04G09730, ORUFI05G07890, ORUFI12G17830, ORUFI03G07830, ORUFI04G19650, ORUFI11G24400, ORUFI04G03390, ORUFI06G01120, ORUFI08G13730, ORUFI05G02770, ORUFI01G03210, ORUFI08G02040, ORUFI04G25610, ORUFI01G07140, ORUFI03G29910, ORUFI03G36840, ORUFI12G00460,
ORUFI09G05870, ORUFI07G25980, ORUFI01G02950, ORUFI02G27820, ORUFI07G16450, ORUFI02G04000, ORUFI01G03850, ORUFI02G26980, ORUFI06G05960, ORUFI11G05730, ORUFI11G11380, ORUFI01G46450, ORUFI03G09390, ORUFI02G31710, ORUFI04G05530, ORUFI01G26700, ORUFI09G01880, ORUFI11G23850, ORUFI04G06410, ORUFI04G13540, ORUFI08G18800, ORUFI09G14160, ORUFI06G08120, ORUFI10G16320, ORUFI12G10890,
ORUFI10G13080, ORUFI12G07160, ORUFI01G10560, ORUFI12G12200, ORUFI04G10500, ORUFI11G16960, ORUFI12G17850, ORUFI11G23300, ORUFI06G19650, ORUFI05G00370, ORUFI09G02950, EPlORUG00000003135, ORUFI11G12980, ORUFI06G03180, ORUFI07G21630, ORUFI03G09840, ORUFI03G01220, ORUFI05G11660, ORUFI09G11390, ORUFI10G11370, ORUFI01G26010, ORUFI01G09650, ORUFI01G35070, ORUFI03G33640, ORUFI11G07740,
ORUFI05G17950, ORUFI03G38470, ORUFI10G04460, ORUFI04G30640, ORUFI10G08190, ORUFI01G03660, ORUFI01G48700, ORUFI09G01900, ORUFI01G21680, ORUFI12G11910, ORUFI03G01710, ORUFI03G33520, ORUFI07G06440, ORUFI03G41840, ORUFI01G21890, ORUFI09G02190, ORUFI07G22470, ORUFI07G03510, ORUFI12G04830, ORUFI10G20350, ORUFI02G29230, ORUFI02G02740, ORUFI06G14120, ORUFI02G26300, ORUFI03G19230,
ORUFI09G17090, ORUFI02G37340, ORUFI04G14030, ORUFI07G18850, ORUFI06G04120, ORUFI01G05330, ORUFI06G06260, ORUFI01G06200, ORUFI08G21230, ORUFI01G40110, ORUFI10G07050, ORUFI09G04320, ORUFI01G23200, ORUFI07G27010, ORUFI12G20680, ORUFI01G44350, ORUFI12G18260, ORUFI06G24630, ORUFI03G41230, ORUFI12G13410, ORUFI02G36800, ORUFI02G31260, ORUFI06G20270, ORUFI02G17260, ORUFI06G20480,
ORUFI09G18430, ORUFI05G05340, ORUFI03G13040, ORUFI06G10180, ORUFI02G37830, ORUFI11G03720, ORUFI01G23860, ORUFI01G00800, ORUFI01G01850, ORUFI02G05590, ORUFI03G28870, ORUFI11G12510, ORUFI01G14040, ORUFI02G22010, ORUFI08G04840, ORUFI10G02620, ORUFI09G12210, ORUFI05G07230, ORUFI03G38830, ORUFI08G07940, ORUFI02G26040, ORUFI11G23570, ORUFI01G26160, ORUFI01G29960, ORUFI05G27570,
ORUFI02G32630, ORUFI05G10760, ORUFI05G02330, ORUFI10G09780, ORUFI10G03710, ORUFI02G32240, ORUFI08G17500, ORUFI06G26630, ORUFI03G32070, ORUFI01G03130, ORUFI01G15860, ORUFI07G14070, ORUFI10G02780, ORUFI02G07110, ORUFI02G17200, ORUFI05G15340, ORUFI05G27850, ORUFI11G22590, ORUFI04G18100, ORUFI10G01220, ORUFI04G24430, ORUFI02G35890, ORUFI03G32240, ORUFI12G05590, ORUFI09G21780,
ORUFI01G40350, ORUFI07G26330, ORUFI02G24470, ORUFI07G26800, ORUFI11G02110, ORUFI03G00120, ORUFI01G08940, ORUFI07G16270, ORUFI10G10560, ORUFI06G06860, ORUFI11G22090, ORUFI04G28290, ORUFI03G31950, ORUFI07G06950, ORUFI01G38710, ORUFI12G08070, ORUFI01G28230, ORUFI09G16190, ORUFI03G23670, ORUFI02G33640, ORUFI02G10430, ORUFI01G26730, ORUFI05G11900, ORUFI03G37530, ORUFI02G09080,
ORUFI07G17830, ORUFI04G09090, ORUFI11G02600, ORUFI12G05560, ORUFI08G16910, ORUFI01G15560, ORUFI03G43550, ORUFI01G03200, ORUFI01G36200, ORUFI08G15590, ORUFI09G21470, ORUFI01G17390, ORUFI03G10660, ORUFI09G15650, ORUFI02G11850, ORUFI07G18510, ORUFI04G10310, ORUFI12G02980, ORUFI07G03620, ORUFI07G11200, ORUFI04G29030, ORUFI08G02800, ORUFI01G16310, ORUFI02G10460, ORUFI01G11540,
ORUFI03G37740, ORUFI05G18230, ORUFI10G15140, ORUFI04G20460, ORUFI02G23820, ORUFI11G05770, ORUFI04G15740, ORUFI03G42120, ORUFI05G26860, ORUFI04G30360, ORUFI10G00430, ORUFI10G00730, ORUFI12G14930, ORUFI06G06400, ORUFI06G05440, ORUFI02G22920, ORUFI01G02750, ORUFI09G20860, ORUFI01G21470, ORUFI03G29220, ORUFI03G27130, ORUFI02G24430, ORUFI09G10880, ORUFI05G22850, ORUFI04G15230,
ORUFI09G10680, ORUFI08G06680, ORUFI09G06020, ORUFI12G06600, ORUFI09G17700, ORUFI01G24010, ORUFI08G17040, ORUFI03G01390, ORUFI08G20430, ORUFI10G03330, ORUFI10G17160, ORUFI04G23350, ORUFI09G04920, ORUFI01G38250, ORUFI10G19670, ORUFI02G20780, ORUFI06G00370, ORUFI07G23790, ORUFI06G30330, ORUFI02G38570, ORUFI02G31340, ORUFI01G26460, ORUFI03G02250, ORUFI03G09960, ORUFI05G07730,
ORUFI11G17240, ORUFI04G08990, ORUFI02G05650, ORUFI03G11590, ORUFI06G18460, ORUFI01G23950, ORUFI12G22410, ORUFI06G26740, ORUFI06G17820, ORUFI07G01240, ORUFI02G30790, ORUFI04G03840, ORUFI09G05440, ORUFI01G32940, ORUFI01G03270, ORUFI02G32080, ORUFI01G03860, ORUFI09G08510, ORUFI11G05240, ORUFI03G28820, ORUFI12G05550, ORUFI04G20820, ORUFI01G43500, ORUFI03G01410, ORUFI03G05350,
ORUFI01G34270, ORUFI10G16210, ORUFI03G35190, ORUFI11G08910, ORUFI04G00950, ORUFI03G14950, ORUFI04G28760, ORUFI06G23610, ORUFI12G01390, ORUFI09G05110, ORUFI12G12150, ORUFI07G12650, ORUFI02G09660, ORUFI06G12500, ORUFI06G28230, ORUFI06G08450, ORUFI10G10690, ORUFI01G42110, ORUFI02G00180, ORUFI01G28210, ORUFI07G27470, ORUFI02G37700, ORUFI07G10890, ORUFI03G10160, ORUFI12G03390,
ORUFI05G16670, ORUFI12G13120, ORUFI04G00150, ORUFI03G00690, ORUFI03G13370, ORUFI10G03400, ORUFI06G01660, ORUFI03G23870, ORUFI02G05960, ORUFI01G22360, ORUFI08G00240, ORUFI09G19230, ORUFI08G22180, ORUFI02G16310, ORUFI08G03680, ORUFI05G24330, ORUFI04G25050, EPlORUG00000002877, ORUFI04G10560, ORUFI12G21300, ORUFI07G11540, ORUFI03G09150, ORUFI03G38640, ORUFI11G18150, ORUFI12G13420,
ORUFI05G30050, ORUFI01G08840, ORUFI02G20210, ORUFI02G39470, ORUFI05G27280, ORUFI01G14780, ORUFI04G19580, EPlORUG00000000311, ORUFI07G02510, ORUFI11G17020, ORUFI04G17840, ORUFI12G05390, ORUFI08G20800, ORUFI12G00310, ORUFI11G05570, ORUFI05G17290, ORUFI01G10510, ORUFI02G12560, ORUFI11G06030, ORUFI07G24760, ORUFI10G20340, ORUFI10G02320, ORUFI01G44780, ORUFI10G12810, ORUFI01G01510,
ORUFI08G05430, ORUFI09G01180, ORUFI11G24220, ORUFI09G18610, ORUFI03G39840, ORUFI10G08470, ORUFI08G08070, ORUFI10G04450, ORUFI03G02070, ORUFI01G31350, ORUFI01G43120, ORUFI01G02590, ORUFI03G36730, ORUFI01G14430, ORUFI01G09950, ORUFI12G13790, ORUFI03G19420, ORUFI11G03630, ORUFI04G21140, ORUFI03G42760, ORUFI08G23320, ORUFI11G16470, ORUFI05G19900, ORUFI03G32640, ORUFI10G19250,
ORUFI06G09520, ORUFI05G28680, ORUFI02G08070, ORUFI01G45340, ORUFI02G32010, ORUFI05G20410, ORUFI07G21520, ORUFI05G07370, ORUFI10G08140, ORUFI05G10140, ORUFI01G27050, ORUFI12G20000, ORUFI03G37580, ORUFI01G11590, ORUFI10G13310, ORUFI03G05380, ORUFI01G24480, ORUFI05G19610, ORUFI03G35310, ORUFI07G23340, ORUFI05G21230, ORUFI07G05490, ORUFI06G01410, ORUFI08G20840, ORUFI11G05510,
ORUFI07G03180, ORUFI05G09670, ORUFI03G22230, ORUFI01G47190, ORUFI11G24830, ORUFI05G09200, ORUFI10G16660, ORUFI04G10690, ORUFI06G10610, ORUFI08G09860, ORUFI05G17050, ORUFI11G21210, ORUFI06G28220, ORUFI06G01180, ORUFI03G36010, ORUFI03G42890, ORUFI04G19820, ORUFI04G24760, ORUFI01G07000, ORUFI09G07900, ORUFI05G17560, ORUFI11G06220, ORUFI12G16400, ORUFI01G24400, ORUFI08G22990,
ORUFI12G05540, ORUFI08G17960, ORUFI03G26410, ORUFI11G21280, ORUFI07G27940, ORUFI05G00820, ORUFI06G18000, ORUFI06G26370, ORUFI09G03460, ORUFI04G00690, ORUFI08G03030, ORUFI03G10760, ORUFI06G23720, ORUFI08G08740, ORUFI02G19430, ORUFI02G10280, ORUFI02G11600, ORUFI02G38230, ORUFI10G04710, ORUFI11G13020, ORUFI03G31740, ORUFI12G20310, ORUFI06G02440, ORUFI09G05370, ORUFI03G15640,
ORUFI07G24780, ORUFI11G16560, ORUFI07G00030, ORUFI11G08460, ORUFI01G48080, ORUFI06G01840, ORUFI04G25160, ORUFI01G25160, ORUFI04G08290, ORUFI02G28960, ORUFI12G21540, ORUFI01G02380, ORUFI04G16920, ORUFI09G12590, ORUFI06G20140, ORUFI04G31030, ORUFI08G16630, ORUFI04G12280, ORUFI03G26690, ORUFI10G18070, ORUFI08G13700, ORUFI09G14820, ORUFI09G11120, ORUFI07G23840, ORUFI08G22770,
ORUFI03G38930, ORUFI07G10240, ORUFI01G04280, ORUFI02G04480, ORUFI01G47830, ORUFI02G39640, ORUFI01G14120, EPlORUG00000001079, ORUFI05G29090, ORUFI03G16210, ORUFI03G08120, ORUFI04G24420, ORUFI05G24120, ORUFI10G20940, ORUFI08G20660, ORUFI11G24560, ORUFI01G38430, ORUFI06G15720, ORUFI01G11380, ORUFI11G04020, ORUFI05G06850, ORUFI03G04690, ORUFI12G07530, ORUFI06G18960, ORUFI03G14400,
ORUFI04G00640, ORUFI09G04040, ORUFI06G28860, ORUFI03G35580, ORUFI11G05250, ORUFI09G13500, ORUFI04G31060, ORUFI01G49060, ORUFI03G38320, ORUFI10G09510, ORUFI03G43020, ORUFI06G27150, ORUFI06G23550
